# Protein modification > phosphorylation > protein serine/threonine phosphatase superfamily > PPM/PP2C Mn/Mg-dependent phosphatase families > clade D phosphatase

Organism: Elaeis guineensis
Source: MapMan bin assignment (PLAZA 5.0)

Genes assigned to this bin (11):
- p5.00_sc00025_p0109
- p5.00_sc00009_p0114
- p5.00_sc00155_p0012
- p5.00_sc00048_p0052
- p5.00_sc00013_p0202
- p5.00_sc00099_p0134
- p5.00_sc00121_p0102
- p5.00_sc00372_p0017
- p5.00_sc00014_p0111
- p5.00_sc02806_p0001
- p5.00_sc00312_p0011

Identifier: 18.4.25.2.4
Parent bin: Protein modification > phosphorylation > protein serine/threonine phosphatase superfamily > PPM/PP2C Mn/Mg-dependent phosphatase families
